Target: Or10h28
Organism: Mus musculus (translated from human by orthology)
Evidence: text mining, prediction, high-throughput screens or automatic expansion of pathway diagrams; not curated as such by hand
Identifier: Q8VBW9
Protein name: Olfactory receptor 10H28

Text-mined or predicted regulation:
Transcription factors without a cited paper, each regulates transcription of Or10h28: Cebpa, Ctcf, E2f1, Egr1, Esr1, Foxa1, Mitf, Stat1, Tfap2c, Tp53 [PAZAR, DoRothEA confidence D]; Gata3 [JASPAR, PAZAR, DoRothEA confidence C]